EMBL GEMs Algoriphagus mannitolivorans DSM 15301: Folate Metabolism
Organism: Algoriphagus mannitolivorans DSM 15301
13 reactions and 9 genes.
The model file names no subsystems; reactions are grouped by the subsystem or pathway that their identifiers have in BiGG, VMH, KEGG or MetaCyc, so a group may be only a fragment of its pathway.

1. Glycolaldehyde dehydrogenase, EC 1.2.1.21
   Glycolaldehyde + H2O + NAD+ → Glycolate + 2 H+ + NADH  (cytosol)
   Genes: WP_026952976.1

2. 2-amino-4-hydroxy-6-hydroxymethyldihydropteridine diphosphokinase
   ATP + 2 Amino 4 hydroxy 6 hydroxymethyl 7 8 dihydropteridine → AMP + H+ + 2 Amino 4 hydroxy 6 hydroxymethyl 7 8 dihydropteridine diphosphate  (cytosol)
   Genes: WP_026950953.1

3. Dihydropteroate synthase, EC 2.5.1.15
   4-Aminobenzoate + 2 Amino 4 hydroxy 6 hydroxymethyl 7 8 dihydropteridine diphosphate → Dihydropteroate + Diphosphate  (cytosol)
   Genes: WP_026950405.1

4. Methylenetetrahydrofolate dehydrogenase (NADP), EC 1.5.1.5
   5,10-Methylenetetrahydrofolate + NADP+ ⇌ 5,10-Methenyltetrahydrofolate + NADPH  (cytosol)
   Genes: WP_035467561.1

5. Methenyltetrahydrofolate cyclohydrolase, EC 3.5.4.9
   H2O + 5,10-Methenyltetrahydrofolate ⇌ 10-Formyltetrahydrofolate + H+  (cytosol)
   Genes: WP_035467561.1

6. Formyltetrahydrofolate deformylase, EC 3.5.1.10
   10-Formyltetrahydrofolate + H2O → Formate + H+ + 5,6,7,8-Tetrahydrofolate  (cytosol)
   Genes: WP_026950760.1

7. Formate-tetrahydrofolate ligase, EC 6.3.4.3
   ATP + Formate + 5,6,7,8-Tetrahydrofolate → 10-Formyltetrahydrofolate + ADP + Phosphate  (cytosol)
   Genes: WP_035467561.1

8. Tetrahydrofolate aminomethyltransferase, EC 2.1.2.10
   H2O + 5,10-Methenyltetrahydrofolate → 5-Formyltetrahydrofolate + H+  (cytosol)
   Genes: WP_026950739.1

9. Aminomethyltransferase, EC 2.1.2.10
   5-Formyltetrahydrofolate + H+ → H2O + 5,10-Methenyltetrahydrofolate  (cytosol)
   Genes: WP_026951896.1

10. 5 formethyltetrahydrofolate cyclo ligase, EC 6.3.3.2
   5-Formyltetrahydrofolate + ATP → ADP + 5,10-Methenyltetrahydrofolate + Phosphate  (cytosol)
   Genes: WP_026951896.1

11. 5 10 methylenetetrahydrofolatereductase  NADPH, EC 1.5.1.20
   2 H+ + 5,10-Methylenetetrahydrofolate + NADPH → 5-Methyltetrahydrofolate + NADP+  (cytosol)
   Genes: WP_026951509.1

12. Dihydrofolate reductase
   7,8-Dihydrofolate + NADP+ ⇌ NADPH + Folate  (cytosol)
   Genes: WP_035467503.1

13. Folate reductase, EC 1.5.1.3
   NADPH + Folate → 7,8-Dihydrofolate + NADP+  (cytosol)
   Genes: WP_035467503.1